KBase model GCF_000759535.1: Terpenoid backbone biosynthesis
Organism: Pseudomonas cremoricolorata
14 reactions and 9 genes.
The model file names no subsystems; reactions are grouped by the subsystem or pathway that their identifiers have in BiGG, VMH, KEGG or MetaCyc, so a group may be only a fragment of its pathway.

- NADPH + H+ + 1-Hydroxy-2-methyl-2-butenyl 4-diphosphate -> H2O + NADP + DMAPP in the cytosol. dimethyallyl diphosphate:NADP+ oxidoreductase (EC 1.17.1.2), encoded by LK03_RS02305.
- Isopentenyldiphosphate <-> DMAPP in the cytosol. Isopentenyl-diphosphate delta3-delta2-isomerase (EC 5.3.3.2), encoded by LK03_RS16875.
- Isopentenyldiphosphate + DMAPP -> PPi + H+ + Geranyldiphosphate in the cytosol. Dimethylallyl-diphosphate:isopentenyl-diphosphate (EC 2.5.1.1), encoded by LK03_RS08000 and LK03_RS16880.
- Isopentenyldiphosphate + Geranyldiphosphate -> PPi + H+ + Farnesyldiphosphate in the cytosol. Geranyl-diphosphate:isopentenyl-diphosphate geranyltrans-transferase (EC 2.5.1.10), encoded by LK03_RS08000 and LK03_RS16880.
- Isopentenyldiphosphate + Farnesyldiphosphate -> PPi + H+ + Geranylgeranyl diphosphate in the cytosol. trans,trans-Farnesyl-diphosphate:isopentenyl-diphosphate farnesyltranstransferase (EC 2.5.1.29), encoded by LK03_RS16880.
- 8 Isopentenyldiphosphate + Farnesyldiphosphate <-> 8 PPi + 8 H+ + Bactoprenyl diphosphate in the cytosol. Undecaprenyl diphosphate synthase (EC 2.5.1.31), encoded by LK03_RS10845.
- 3 Isopentenyldiphosphate + Farnesyldiphosphate -> 3 PPi + 3 H+ + all-trans-Hexaprenyl diphosphate in the cytosol. (2E,6E)-farnesyl-diphosphate:isopentenyl-diphosphate farnesyltranstransferase (adding 3 isopentenyl units) (EC 2.5.1.83), no gene assigned.
- NADP + 2-C-methyl-D-erythritol4-phosphate <-> NADPH + H+ + 1-deoxy-D-xylulose5-phosphate in the cytosol. 1-Deoxy-D-xylulose-5-phosphate isomeroreductase (EC 1.1.1.267), encoded by LK03_RS10855.
- NADH + H+ + 1-Hydroxy-2-methyl-2-butenyl 4-diphosphate -> H2O + NAD + DMAPP in the cytosol. 1-hydroxy-2-methyl-2-(E)-butenyl 4-diphosphate reductase (dmpp) (EC 1.17.1.2), encoded by LK03_RS02305.
- NADH + H+ + 1-Hydroxy-2-methyl-2-butenyl 4-diphosphate -> H2O + NAD + Isopentenyldiphosphate in the cytosol. isopentenyl-diphosphate:NAD+ oxidoreductase (EC 1.17.1.2), encoded by LK03_RS02305.
- CTP + 2-C-methyl-D-erythritol4-phosphate <-> PPi + 4--cytidine5-diphospho-2-C-methyl-D-erythritol in the cytosol. CTP: 2-C-Methyl-D-erythritol 4-phosphate cytidylyltransferase (EC 2.7.7.60), encoded by LK03_RS10930.
- ATP + 4--cytidine5-diphospho-2-C-methyl-D-erythritol <-> ADP + H+ + 2-phospho-4--cytidine5-diphospho-2-C-methyl-D-erythritol in the cytosol. ATP:4-(Cytidine 5'-diphospho)-2-C-methyl-D-erythritol 2-phosphotransferase (EC 2.7.1.148), encoded by LK03_RS09205.
- 2-phospho-4--cytidine5-diphospho-2-C-methyl-D-erythritol <-> CMP + 2-C-methyl-D-erythritol2-4-cyclodiphosphate in the cytosol. 2-Phospho-4-(cytidine 5'-diphospho)-2-C-methyl-D-erythritol CMP-lyase (cyclizing) (EC 4.6.1.12), encoded by LK03_RS10950.
- NADPH + H+ + 1-Hydroxy-2-methyl-2-butenyl 4-diphosphate -> H2O + NADP + Isopentenyldiphosphate in the cytosol. isopentenyl-diphosphate:NAD(P)+ oxidoreductase (EC 1.17.1.2), encoded by LK03_RS02305.